# Inositol phosphate metabolism - Treponema vincentii
KEGG pathway trz00562
Organism: Treponema vincentii (Prokaryotes > Bacteria > Spirochaetota > Treponema)
Projected from a reference pathway through KEGG orthologs, so not all of it need apply to this organism.
Class: Metabolism > Carbohydrate metabolism

[Reactions]
1D-myo-Inositol 3-phosphate => myo-Inositol. 1D-myo-Inositol 3-phosphate + H2O <=> myo-Inositol + Orthophosphate (R01187, EC 3.1.3.25). Catalysed by myo-inositol-1(or 4)-monophosphatase: GWP43_11500.
Inositol 1-phosphate => myo-Inositol. Inositol 1-phosphate + H2O <=> myo-Inositol + Orthophosphate (R01185, EC 3.1.3.25). Catalysed by myo-inositol-1(or 4)-monophosphatase: GWP43_11500.
Glycerone phosphate => D-Glyceraldehyde 3-phosphate. D-Glyceraldehyde 3-phosphate <=> Glycerone phosphate (R01015, EC 5.3.1.1). Catalysed by triosephosphate isomerase (TIM): GWP43_07180.
myo-Inositol 4-phosphate => myo-Inositol. myo-Inositol 4-phosphate + H2O <=> myo-Inositol + Orthophosphate (R01186, EC 3.1.3.25). Catalysed by myo-inositol-1(or 4)-monophosphatase: GWP43_11500.
